Pathway: Biosynthesis of unsaturated fatty acids - Actinosynnema pretiosum
KEGG pathway apre01040
Organism: Actinosynnema pretiosum (Prokaryotes > Bacteria > Actinomycetota > Actinosynnema)
The steps and any description are KEGG's general ones. This genome's genes are matched to them by orthology.
Class: Metabolism > Lipid metabolism

[Reactions]
- Palmitoyl-CoA => Hexadecanoic acid. Palmitoyl-CoA + H2O <=> CoA + Hexadecanoic acid (R01274, EC 3.1.2.2, 3.1.2.20, 3.1.2.-). Catalysed by acyl-CoA thioesterase I: CNX65_16075; acyl-CoA thioesterase II: tesB (CNX65_27870).
- Stearoyl-CoA => Oleoyl-CoA. Stearoyl-CoA + 2 Ferrocytochrome b5 + Oxygen + 2 H+ <=> Oleoyl-CoA + 2 Ferricytochrome b5 + 2 H2O (R02222, EC 1.14.19.1). Catalysed by stearoyl-CoA desaturase (Delta-9 desaturase): CNX65_22995, CNX65_03280.
- Palmitoyl-CoA => Palmitoleoyl-CoA. Palmitoyl-CoA + 2 Ferrocytochrome b5 + Oxygen + 2 H+ <=> Palmitoleoyl-CoA + 2 Ferricytochrome b5 + 2 H2O (R12173, EC 1.14.19.1). Catalysed by stearoyl-CoA desaturase (Delta-9 desaturase): CNX65_22995, CNX65_03280.
